13-LOX and 13-HPL pathway

Organism: Eragrostis curvula
Source: Plant Reactome R-ECU-1119618; GO: lipoxygenase pathway (GO:0019372)

Inferred computationally, by protein orthology, from the curated rice pathway; names of forms and residue numbers follow that pathway's proteins.

Part of: Secondary metabolism

Steps (the source gives no order):

Step 1. Lipoxygenase
Equation: LINA + O2 => 13-HPOD
Takes place in: cytosol
Where:
  LINA = linoleic acid
  13-HPOD = 13(S)-HPODE

Step 2. O2+linolenate->13-HPOT
Equation: ALA + O2 => 13-HPOT
Takes place in: cytosol
Catalysed by: Linoleate 13S-lipoxygenase., linoleate 13S-lipoxygenase activity (EC 1.13.11.12)
Where:
  ALA = alpha-linolenic acid
  13-HPOT = (9Z,11E,13S,15Z)-13-hydroperoxyoctadeca-9,11,15-trienoic acid
  Linoleate 13S-lipoxygenase. = any of EJB05_07828, EJB05_37760, EJB05_24687, Homologues of lipoxygenase 2.1 (LOC_OS12G37260.1)
  Homologues of lipoxygenase 2.1 (LOC_OS12G37260.1) = any of EJB05_41566, EJB05_41569, EJB05_41576, EJB05_41567, EJB05_41578
Follows, from another pathway: a phosphatidylcholine+H2O->a 1-acyl-2-lyso-glycerophosphocholine+linolenate (in Jasmonic acid biosynthesis)

Participating genes (8): EJB05_07828, EJB05_24687, EJB05_37760, EJB05_41566, EJB05_41567, EJB05_41569, EJB05_41576, EJB05_41578